Organism: Nannospalax galili. Proteins placed by automatic annotation (unreviewed entries).

Sub-pathway: malonyl-CoA from acetyl-CoA
Step 1 of 1: acetyl-CoA carboxylase (EC 6.4.1.2). Genes: Acaca (A0A8C6REM9), Acacb (A0A8C6RKL1)
  hydrogencarbonate + acetyl-CoA + ATP = malonyl-CoA + ADP + phosphate + H(+) [RHEA:11308]

Pathway: malonyl-CoA biosynthesis (lipid metabolism) in Nannospalax galili.
